Organism: Setaria viridis
Source: MapMan bin assignment (PLAZA 5.0)

Genes assigned to this bin (2):
- LOC117844830 (uncharacterized LOC117844830)
- LOC117848075 (multisubstrate pseudouridine synthase 7)

MapMan bin: RNA processing > RNA modification > pseudouridylation > tRNA pseudouridine synthase (TruD)
Identifier: 16.5.3.3
Parent bin: RNA processing > RNA modification > pseudouridylation
